tRNA modification in Skermanella pratensis W17

Genome GCF_008843145.1 (Alphaproteobacteria); 37 of 67 orthologous groups present.

- DusA, tRNA-dihydrouridine synthase (COG0042; EC 1.3.1.91): DPR14_RS13085 (WP_158045542.1, 328 aa), DPR14_RS14440 (WP_158048147.1, 336 aa)
  (1) 5,6-dihydrouridine(20) in tRNA + NADP(+) = uridine(20) in tRNA + NADPH + H(+). (2) 5,6-dihydrouridine(20) in tRNA + NAD(+) = uridine(20) in tRNA + NADH + H(+)
- MiaA, tRNA A37 N6-isopentenylltransferase MiaA (COG0324; EC 2.5.1.75): DPR14_RS03575 (WP_158043949.1, 313 aa)
  adenosine(37) in tRNA + dimethylallyl diphosphate = N(6)-dimethylallyladenosine(37) in tRNA + diphosphate
- MiaB, tRNA A37 methylthiotransferase MiaB (COG0621; EC 2.8.4.3): DPR14_RS07650 (WP_158044615.1, 419 aa), DPR14_RS25790 (WP_158048349.1, 463 aa)
  N(6)-dimethylallyladenosine(37) in tRNA + (sulfur carrier)-SH + AH2 + 2 S-adenosyl-L-methionine = 2-methylsulfanyl-N(6)-dimethylallyladenosine(37) in tRNA + (sulfur carrier)-H + 5'-deoxyadenosine + L-methionine + A + S-adenosyl-L-homocysteine + 2 H(+)
- TsaC, tRNA A37 threonylcarbamoyladenosine synthetase subunit TsaC/SUA5/YrdC (COG0009; EC 2.7.7.87): DPR14_RS08365 (WP_158044734.1, 350 aa)
  L-threonine + hydrogencarbonate + ATP = L-threonylcarbamoyladenylate + diphosphate + H2O
- TsaD, tRNA A37 threonylcarbamoyltransferase TsaD (COG0533; EC 2.3.1.234): DPR14_RS26575 (WP_158047832.1, 356 aa)
  L-threonylcarbamoyladenylate + adenosine(37) in tRNA = N(6)-L-threonylcarbamoyladenosine(37) in tRNA + AMP + H(+)
- TsaE, tRNA A37 threonylcarbamoyladenosine biosynthesis protein TsaE (COG0802): DPR14_RS07625 (WP_158044612.1, 160 aa)
- TcdA, tRNA A37 threonylcarbamoyladenosine dehydratase (COG1179): DPR14_RS21975 (WP_158047047.1, 685 aa)
- TrmB, tRNA G46 N7-methylase TrmB (COG0220; EC 2.1.1.33): DPR14_RS25825 (WP_246148595.1, 252 aa)
  guanosine(46) in tRNA + S-adenosyl-L-methionine = N(7)-methylguanosine(46) in tRNA + S-adenosyl-L-homocysteine
- TrmD, tRNA G37 N-methylase TrmD (COG0336; EC 2.1.1.228): DPR14_RS18745 (WP_158048226.1, 255 aa)
  guanosine(37) in tRNA + S-adenosyl-L-methionine = N(1)-methylguanosine(37) in tRNA + S-adenosyl-L-homocysteine + H(+)
- MnmA, tRNA U34 2-thiouridine synthase MnmA/TrmU, contains the PP-loop ATPase domain (COG0482; EC 2.8.1.13): DPR14_RS09620 (WP_158048070.1, 381 aa)
  S-sulfanyl-L-cysteinyl-[protein] + uridine(34) in tRNA + AH2 + ATP = 2-thiouridine(34) in tRNA + L-cysteinyl-[protein] + A + AMP + diphosphate + H(+)
- MnmE, tRNA U34 5-carboxymethylaminomethyl modifying GTPase MnmE/TrmE (COG0486): DPR14_RS26055 (WP_158047740.1, 442 aa)
- MnmG, tRNA U34 5-carboxymethylaminomethyl modifying enzyme MnmG/GidA (COG0445): DPR14_RS26050 (WP_158047739.1, 621 aa)
- PcnB, tRNA nucleotidyltransferase/poly(A) polymerase (COG0617; EC 2.7.7.72): DPR14_RS03965 (WP_158044011.1, 395 aa)
  a tRNA precursor + 2 CTP + ATP = a tRNA with a 3' CCA end + 3 diphosphate
- QueA, S-adenosylmethionine:tRNA-ribosyltransferase-isomerase (queuine synthetase) (COG0809; EC 2.4.99.17): DPR14_RS01575 (WP_158043599.1, 345 aa)
  7-aminomethyl-7-carbaguanosine(34) in tRNA + S-adenosyl-L-methionine = epoxyqueuosine(34) in tRNA + adenine + L-methionine + 2 H(+)
- QueC, 7-cyano-7-deazaguanine synthase (queuosine biosynthesis) (COG0603; EC 6.3.4.20): DPR14_RS15375 (WP_158045930.1, 235 aa)
  7-carboxy-7-carbaguanine + NH4(+) + 2 ATP = 7-cyano-7-carbaguanine + 2 AMP + 2 diphosphate + 2 H(+)
- QueD, 6-pyruvoyl-tetrahydropterin synthase (COG0720; EC 4.1.2.50): DPR14_RS00645 (WP_158043440.1, 177 aa), DPR14_RS25995 (WP_158047729.1, 138 aa)
  7,8-dihydroneopterin 3'-triphosphate + H2O = 6-carboxy-5,6,7,8-tetrahydropterin + triphosphate + acetaldehyde + 2 H(+)
- QueE, 7-carboxy-7-deazaguanine synthase NrdG/QueE (COG0602; EC:4.3.99.3): DPR14_RS15380 (WP_158045931.1, 210 aa)
  6-carboxy-5,6,7,8-tetrahydropterin + H(+) = 7-carboxy-7-carbaguanine + NH4(+)
- QueFC, NADPH-dependent 7-cyano-7-deazaguanine reductase QueF, C-terminal domain (COG0780; EC 1.7.1.13): DPR14_RS01565 (WP_158043597.1, 154 aa)
  7-aminomethyl-7-carbaguanine + 2 NADP(+) = 7-cyano-7-carbaguanine + 2 NADPH + 3 H(+)
- QueG, Epoxyqueuosine reductase QueG (queuosine biosynthesis) (COG1600; EC 1.17.99.6): DPR14_RS01560 (WP_158043596.1, 364 aa)
  epoxyqueuosine(34) in tRNA + AH2 = queuosine(34) in tRNA + A + H2O
- SpoU, tRNA G18 (ribose-2'-O)-methylase SpoU (COG0566; EC 2.1.1.34): DPR14_RS00965 (WP_158043491.1, 177 aa), DPR14_RS15595 (WP_158045965.1, 303 aa), DPR14_RS18505 (WP_158046468.1, 277 aa)
  guanosine(18) in tRNA + S-adenosyl-L-methionine = 2'-O-methylguanosine(18) in tRNA + S-adenosyl-L-homocysteine + H(+)
- TadA, tRNA(Arg) A34 adenosine deaminase TadA (COG0590; EC 3.5.4.33): DPR14_RS05355 (WP_158044236.1, 145 aa)
  adenosine(34) in tRNA + H2O + H(+) = inosine(34) in tRNA + NH4(+)
- RluF, tRNA(Tyr)-35 pseudouridylate synthase RluF (COG1187): DPR14_RS05345 (WP_158044234.1, 304 aa), DPR14_RS11090 (WP_158045185.1, 194 aa)
- Tgt, Queuine/archaeosine tRNA-ribosyltransferase (COG0343; EC 2.4.2.29): DPR14_RS01570 (WP_158043598.1, 402 aa)
  7-aminomethyl-7-carbaguanine + guanosine(34) in tRNA = 7-aminomethyl-7-carbaguanosine(34) in tRNA + guanine
- TilS, tRNA(Ile)-lysidine synthase TilS/MesJ or tRNA-C32 2-thiocytidine synthase TtcA (COG0037; EC 6.3.4.19;EC 2.8.1.-): DPR14_RS09865 (WP_158044976.1, 349 aa)
  cytidine(34) in tRNA(Ile2) + L-lysine + ATP = lysidine(34) in tRNA(Ile2) + AMP + diphosphate + H(+)
- Trm4, tRNA-C34 or C48 C5-methylase Trm4/Trm9 (COG0144; EC:2.1.1.229;EC 2.1.1.-): DPR14_RS12190 (WP_158045378.1, 438 aa), DPR14_RS26605 (WP_158047838.1, 430 aa)
  5-(carboxymethyl)uridine(34) in tRNA + S-adenosyl-L-methionine = 5-(2-methoxy-2-oxoethyl)uridine(34) in tRNA + S-adenosyl-L-homocysteine
- Trm7, tRNA-C32/G34 (ribose-2'-O)-methylase Trm7 (COG0293; EC 2.1.1.205): DPR14_RS14265 (WP_158045744.1, 246 aa)
  cytidine(32)/guanosine(34) in tRNA + 2 S-adenosyl-L-methionine = 2'-O-methylcytidine(32)/2'-O-methylguanosine(34) in tRNA + 2 S-adenosyl-L-homocysteine + 2 H(+)
- TrmA, tRNA/tmRNA/rRNA uracil-C5-methylase, TrmA/RlmC/RlmD family (COG2265; EC 2.1.1.35;EC 2.1.1.189;EC 2.1.1.190): DPR14_RS00170 (WP_158043357.1, 440 aa)
  uridine(54) in tRNA + S-adenosyl-L-methionine = 5-methyluridine(54) in tRNA + S-adenosyl-L-homocysteine + H(+); uridine(747) in 23S rRNA + S-adenosyl-L-methionine = 5-methyluridine(747) in 23S rRNA + S-adenosyl-L-homocysteine + H(+); uridine(1939) in 23S rRNA + S-adenosyl-L-methionine = 5-methyluridine(1939) in 23S rRNA + S-adenosyl-L-homocysteine + H(+)
- TrmFO, Folate-dependent tRNA-U54 methylase TrmFO/GidA (COG1206; EC 2.1.1.74): DPR14_RS15705 (WP_158045986.1, 455 aa)
  (1) uridine(54) in tRNA + (6R)-5,10-methylene-5,6,7,8-tetrahydrofolate + NADH + H(+) = 5-methyluridine(54) in tRNA + (6S)-5,6,7,8-tetrahydrofolate + NAD(+). (2) uridine(54) in tRNA + (6R)-5,10-methylene-5,6,7,8-tetrahydrofolate + NADPH + H(+) = 5-methyluridine(54) in tRNA + (6S)-5,6,7,8-tetrahydrofolate + NADP(+)
- TrmJ, tRNA-C32,U32 (ribose-2'-O)-methylase TrmJ or a related methyltransferase (COG0565; EC 2.1.1.200): DPR14_RS12395 (WP_158045412.1, 257 aa)
  (1) cytidine(32) in tRNA + S-adenosyl-L-methionine = 2'-O-methylcytidine(32) in tRNA + S-adenosyl-L-homocysteine + H(+). (2) uridine(32) in tRNA + S-adenosyl-L-methionine = 2'-O-methyluridine(32) in tRNA + S-adenosyl-L-homocysteine + H(+)
- Dcm, tRNA-C38 C5-methylase DNMT2/TRDMT1 (COG0270; EC 2.1.1.204): DPR14_RS27725 (WP_211103928.1, 232 aa), DPR14_RS27730 (WP_211103929.1, 138 aa)
  cytidine(38) in tRNA + S-adenosyl-L-methionine = 5-methylcytidine(38) in tRNA + S-adenosyl-L-homocysteine + H(+)
- CmoM, tRNA-U34 5-carboxymethoxyuridine methylase CmoM (COG2227; EC:2.1.1.-): DPR14_RS00470 (WP_158043413.1, 235 aa), DPR14_RS00980 (WP_158043494.1, 422 aa), DPR14_RS04310 (WP_192499268.1, 383 aa), DPR14_RS08575 (WP_158044768.1, 230 aa), DPR14_RS16375 (WP_158046109.1, 252 aa), DPR14_RS20300 (WP_158046763.1, 266 aa), DPR14_RS20650 (WP_158046818.1, 237 aa), DPR14_RS20945 (WP_158046865.1, 234 aa)
- TapT, tRNA-U47 aminocarboxypropyltransferase TapT (COG1187; EC:2.5.1.25): DPR14_RS05345 (WP_158044234.1, 304 aa), DPR14_RS11090 (WP_158045185.1, 194 aa)
  a uridine in tRNA + S-adenosyl-L-methionine = a 3-[(3S)-3-amino-3-carboxypropyl]uridine in tRNA + S-methyl-5'-thioadenosine + H(+)
- TrmL, tRNA(Leu) C34 or U34 (ribose-2'-O)-methylase TrmL, contains SPOUT domain (COG0219; EC 2.1.1.207): DPR14_RS03980 (WP_246149291.1, 150 aa)
  (1) cytidine(34) in tRNA + S-adenosyl-L-methionine = 2'-O-methylcytidine(34) in tRNA + S-adenosyl-L-homocysteine + H(+). (2) 5-carboxymethylaminomethyluridine(34) in tRNA(Leu) + S-adenosyl-L-methionine = 5-carboxymethylaminomethyl-2'-O-methyluridine(34) in tRNA(Leu) + S-adenosyl-L-homocysteine + H(+)
- TrmN6, tRNA1(Val) A37 N6-methylase TrmN6 (COG4123; EC 2.1.1.223): DPR14_RS02275 (WP_158043722.1, 252 aa)
  adenosine(37) in tRNA1(Val) + S-adenosyl-L-methionine = N(6)-methyladenosine(37) in tRNA1(Val) + S-adenosyl-L-homocysteine + H(+)
- TrmR, tRNA 5-hydroxyU34 O-methylase TrmR/YrrM (COG4122; EC 2.1.1.-): DPR14_RS06465 (WP_158044414.1, 221 aa), DPR14_RS18875 (WP_158046529.1, 262 aa)
- TruA, tRNA-U38,U39,U40 pseudouridine synthase TruA (COG0101; EC 5.4.99.12): DPR14_RS01345 (WP_158043558.1, 250 aa)
  uridine(38/39/40) in tRNA = pseudouridine(38/39/40) in tRNA
- TruB, tRNA-U55 pseudouridine synthase TruB (COG0130; EC 5.4.99.25): DPR14_RS25855 (WP_158047706.1, 313 aa)
  uridine(55) in tRNA = pseudouridine(55) in tRNA
Not found in this genome: MiaE (COG4445), TsaB (COG1214), Bud32 (COG3642), Pcc1 (COG2892), Trm11 (COG1041), MnmC (COG4121), CCA1 (COG1746), Cgi121 (COG1617), Gcd14 (COG2519), Pus10 (COG1258), SEN2 (COG1676), SelU (COG2603), Tan1 (COG1818), Thg1 (COG4021), TiaS (COG1571), TmcA (COG1444), TmcAL (COG1323), Trl1 (COG5324), Trm5 (COG2520), CmoB (COG0500), TrmK (COG2384), TrmO (COG1720), TrmY (COG1901), Trm1 (COG1867), Trm10 (COG2419), Trm14 (COG0116), TruD (COG0585), Tyw1 (COG0731), Tyw3 (COG1590),  (COG2117)
